MapMan bin: DNA damage response > DNA damage sensing and signalling > ATR pathway > 9-1-1 DNA damage sensor complex > component HUS1
Species: Spirodela polyrhiza
Database: MapMan bin assignment (MapMan store resource 545)
Identifier: 14.1.2.1.3
Parent bin: DNA damage response > DNA damage sensing and signalling > ATR pathway > 9-1-1 DNA damage sensor complex

Genes assigned to this bin (1):
- spipo1g0040200
